# RNA polymerase - Pungitius pungitius (ninespine stickleback)
KEGG pathway ppug03020
Organism: Pungitius pungitius (ninespine stickleback) (Eukaryotes > Animals > Fishes > other Teleostei)
Genes are placed on KEGG's reference pathway by orthology. The organism may not use every step.
Class: Genetic Information Processing > Transcription

Genes
  polr1a (119210551): DNA-directed RNA polymerase I subunit RPA1 [K02999; EC 2.7.7.6]
  polr1h (119218835): DNA-directed RNA polymerase I subunit RPA12 [K03000]
  polr1b (119214530): DNA-directed RNA polymerase I subunit RPA2 [K03002; EC 2.7.7.6]
  polr1f (119219710): DNA-directed RNA polymerase I subunit RPA43 [K03004]
  polr1e (119218270): DNA-directed RNA polymerase I subunit RPA49 [K03005]
  polr2a (119222280): DNA-directed RNA polymerase II subunit RPB1 [K03006; EC 2.7.7.6]
  polr2l (119195786): DNA-directed RNA polymerases I, II, and III subunit RPABC5 [K03007]
  polr2j (119230082): DNA-directed RNA polymerase II subunit RPB11-a [K03008]
  polr2k (119219158): DNA-directed RNA polymerases I, II, and III subunit RPABC4 [K03009]
  polr2b (119211444): DNA-directed RNA polymerase II subunit RPB2 [K03010; EC 2.7.7.6]
  polr2c (119195685): DNA-directed RNA polymerase II subunit RPB3 [K03011]
  polr2d (119219299): DNA-directed RNA polymerase II subunit RPB4 [K03012]
  polr2eb (119216982): DNA-directed RNA polymerases I, II, and III subunit RPABC1 [K03013]
  polr2f (119220432): DNA-directed RNA polymerases I, II, and III subunit RPABC2 [K03014]
  polr2g (119210625): DNA-directed RNA polymerase II subunit RPB7 [K03015]
  polr2h (119217241): DNA-directed RNA polymerases I, II, and III subunit RPABC3 [K03016]
  polr2i (119222734): DNA-directed RNA polymerase II subunit RPB9 [K03017]
  polr3a (119213043): DNA-directed RNA polymerase III subunit RPC1 [K03018; EC 2.7.7.6]
  polr3k (119220039): DNA-directed RNA polymerase III subunit RPC10 [K03019]
  polr1d (119211012): DNA-directed RNA polymerases I and III subunit RPAC2 [K03020]
  polr3b (119195528): DNA-directed RNA polymerase III subunit RPC2 [K03021; EC 2.7.7.6]
  polr3h (119220657): DNA-directed RNA polymerase III subunit RPC8 [K03022]
  polr3c (119197541): DNA-directed RNA polymerase III subunit RPC3 [K03023]
  polr3glb (119197021): RNA polymerase III subunit GL b [K03024]
  polr3g (119225467): DNA-directed RNA polymerase III subunit RPC7 isoform X1 [K03024]
  polr3f (119217397): DNA-directed RNA polymerase III subunit RPC6 [K03025]
  zgc:171971 (119212797): DNA-directed RNA polymerase III subunit RPC4 isoform X1 [K03026]
  polr3d (119224579): DNA-directed RNA polymerase III subunit RPC4 [K03026]
  si:dkey-191g9.7 (119214368): DNA-directed RNA polymerases I and III subunit RPAC1 isoform X1 [K03027]
  polr3e (119213215): DNA-directed RNA polymerase III subunit RPC5 isoform X1 [K14721]
  crcp (119215943): DNA-directed RNA polymerase III subunit RPC9 isoform X1 [K25304]
  polr1g (119213769): CD3e molecule, epsilon associated protein [K25436]
